Virion - Hepatitis viruses - Lingula anatina
KEGG pathway lak03272
Organism: Lingula anatina (Eukaryotes > Animals > other Protostomes > Brachiopoda)
Genes are placed on KEGG's reference pathway by orthology. The organism may not use every step.
Class: Genetic Information Processing > Information processing in viruses

Genes:
* LOC106153603 (106153603): epidermal growth factor receptor isoform X1 [K04361; EC 2.7.10.1]
* 106151852: CD9 antigen [K06460]
* LOC106163698 (106163698): LAMP family protein lmp-1 [K06528]
* 106152012: programmed cell death 6-interacting protein isoform X1 [K12200]
* 106166561: programmed cell death 6-interacting protein [K12200]
* 106152094: IST1 homolog [K19476]
* 106173402: IST1 homolog isoform X1 [K19476]
* 106159156: charged multivesicular body protein 1b-2-like [K12197]
* 106159926: charged multivesicular body protein 1a-like [K12197]
* 106165137: charged multivesicular body protein 1b-2 [K12197]
* 106151512: charged multivesicular body protein 4b [K12194]
* 106151519: charged multivesicular body protein 4b [K12194]
* LOC106164976 (106164976): charged multivesicular body protein 7 [K15053]
* 106155011: vacuolar protein sorting-associated protein 4B-like isoform X1 [K12196]
* 106155921: vacuolar protein sorting-associated protein 4B-like [K12196]
* 106167131: vacuolar protein sorting-associated protein 4A-like [K12196]
* 106169736: vacuolar protein sorting-associated protein 4A isoform X1 [K12196]
* 106169754: vacuolar protein sorting-associated protein 4A isoform X1 [K12196]
* 106169755: vacuolar protein sorting-associated protein 4A isoform X1 [K12196]
* 106169952: CD63 antigen-like isoform X1 [K06497]
* 106167704: tumor susceptibility gene 101 protein isoform X1 [K12183]
* 106176203: tumor susceptibility gene 101 protein isoform X1 [K12183]
